Complex: Predicted complex ADSS1-APCS-APOC3-C4BPA and others
Organism: Homo sapiens
Complex Portal accession: CPX-17221

Components:
1. MATN2 (Matrilin-2, UniProt O00339)
2. F2 (Prothrombin, UniProt P00734)
3. PLG (Plasminogen, UniProt P00747)
4. CFB (Complement factor B, UniProt P00751)
5. C5 (Complement C5, UniProt P01031)
6. APOC3 (Apolipoprotein C-III, UniProt P02656)
7. APCS (Serum amyloid P-component, UniProt P02743)
8. RBP4 (Retinol-binding protein 4, UniProt P02753)
9. TTR (Transthyretin, UniProt P02766)
10. C4BPA (C4b-binding protein alpha chain, UniProt P04003)
11. SERPINA6 (Corticosteroid-binding globulin, UniProt P08185)
12. SAA2 (Serum amyloid A-2 protein, UniProt P0DJI9)
13. ITIH1 (Inter-alpha-trypsin inhibitor heavy chain H1, UniProt P19827)
14. THBS4 (Thrombospondin-4, UniProt P35443)
15. SAA4 (Serum amyloid A-4 protein, UniProt P35542)
16. ITIH4 (Inter-alpha-trypsin inhibitor heavy chain H4, UniProt Q14624)
17. UBE2U (Ubiquitin-conjugating enzyme E2 U, UniProt Q5VVX9)
18. ADSS1 (Adenylosuccinate synthetase isozyme 1, UniProt Q8N142)

hu.MAP: huMAP3_09832.1
Evidence: machine learning method evidence used in automatic assertion (ECO:0008004)